Organism: Xylanimonas oleitrophica. Proteins placed by automatic annotation (unreviewed entries).

Other members. Genes: lspA (DNL40_03625, A0A2W5WXR7)

Pathway: lipoprotein biosynthesis (signal peptide cleavage) (protein modification) in Xylanimonas oleitrophica.
